Isopentenyl diphosphate biosynthesis via DXP pathway in Coraliomargarita sinensis

Class: Isoprenoid biosynthesis. Proteins placed by automatic annotation (unreviewed entries).

Sub-pathway: isopentenyl diphosphate from 1-deoxy-D-xylulose 5-phosphate
Step 1 of 6: 1-deoxy-D-xylulose-5-phosphate reductoisomerase (EC 1.1.1.267). Genes: dxr (DDZ13_09060, A0A317ZIQ0)
  2-C-methyl-D-erythritol 4-phosphate + NADP(+) = 1-deoxy-D-xylulose 5-phosphate + NADPH + H(+) [RHEA:13717]
Step 3 of 6: 4-(cytidine 5'-diphospho)-2-C-methyl-D-erythritol kinase (EC 2.7.1.148). Genes: ispE (DDZ13_14825, A0A317ZFE5)
  4-CDP-2-C-methyl-D-erythritol + ATP = 4-CDP-2-C-methyl-D-erythritol 2-phosphate + ADP + H(+) [RHEA:18437]
Step 4 of 6: 2-C-methyl-D-erythritol 2,4-cyclodiphosphate synthase (EC 4.6.1.12). Genes: DDZ13_05120 (A0A317ZKU4)
  4-CDP-2-C-methyl-D-erythritol 2-phosphate = 2-C-methyl-D-erythritol 2,4-cyclic diphosphate + CMP [RHEA:23864]
Step 5 of 6: (E)-4-hydroxy-3-methylbut-2-enyl-diphosphate synthase (flavodoxin) (EC 1.17.7.3); (E)-4-hydroxy-3-methylbut-2-enyl-diphosphate synthase (ferredoxin) (EC 1.17.7.1). Genes: ispG (DDZ13_11280, A0A317ZGS1)
  (2E)-4-hydroxy-3-methylbut-2-enyl diphosphate + oxidized [flavodoxin] + H2O + 2 H(+) = 2-C-methyl-D-erythritol 2,4-cyclic diphosphate + reduced [flavodoxin] [RHEA:43604]
  (2E)-4-hydroxy-3-methylbut-2-enyl diphosphate + 2 oxidized [2Fe-2S]-[ferredoxin] + H2O = 2-C-methyl-D-erythritol 2,4-cyclic diphosphate + 2 reduced [2Fe-2S]-[ferredoxin] + H(+) [RHEA:26119]
